Aminobenzoate degradation - Streptococcus didelphis
KEGG pathway sdid00627
Organism: Streptococcus didelphis (Prokaryotes > Bacteria > Bacilli > Streptococcus)
Derived from the reference map by orthology, which does not show that the pathway is active here.
Only part of this genome's gene assignments is listed here.
Class: Metabolism > Xenobiotics biodegradation and metabolism

Reactions:
- Benzamide => Benzoate. Benzamide + H2O <=> Benzoate + Ammonia (R05590, EC 3.5.1.4). Catalysed by amidase: N1495_01490, N1495_04785.
- 3-Hydroxy-5-oxohexanoate => 3-Hydroxy-5-oxohexanoyl-CoA. 3-Hydroxy-5-oxohexanoate + Acetyl-CoA <=> 3-Hydroxy-5-oxohexanoyl-CoA + Acetate (R07832, EC 2.8.3.8). Catalysed by acetate CoA/acetoacetate CoA-transferase alpha subunit: N1495_06290.
